Aminoacyl-tRNA biosynthesis - Edwardsiella sp. LADL05-105
KEGG pathway edl00970
Organism: Edwardsiella sp. LADL05-105 (Prokaryotes > Bacteria > Enterobacteria > Edwardsiella)
Derived from the reference map by orthology, which does not show that the pathway is active here.
Class: Genetic Information Processing > Translation

Reactions
- L-Tyrosine => L-Tyrosyl-tRNA(Tyr). ATP + L-Tyrosine + tRNA(Tyr) <=> AMP + Diphosphate + L-Tyrosyl-tRNA(Tyr) (R02918, EC 6.1.1.1). Catalysed by tyrosyl-tRNA synthetase: tyrS (AAZ33_08745).
- L-Alanine => L-Alanyl-tRNA. ATP + L-Alanine + tRNA(Ala) <=> AMP + Diphosphate + L-Alanyl-tRNA (R03038, EC 6.1.1.7). Catalysed by alanyl-tRNA synthetase: AAZ33_13845, alaS (AAZ33_15230).
- L-Arginine => L-Arginyl-tRNA(Arg). ATP + L-Arginine + tRNA(Arg) <=> AMP + Diphosphate + L-Arginyl-tRNA(Arg) (R03646, EC 6.1.1.19). Catalysed by arginyl-tRNA synthetase: argS (AAZ33_07420).
- L-Asparagine => L-Asparaginyl-tRNA(Asn). ATP + L-Asparagine + tRNA(Asn) <=> AMP + Diphosphate + L-Asparaginyl-tRNA(Asn) (R03648, EC 6.1.1.22). Catalysed by asparaginyl-tRNA synthetase: asnS (AAZ33_06400).
- L-Cysteine => L-Cysteinyl-tRNA(Cys). ATP + L-Cysteine + tRNA(Cys) <=> AMP + Diphosphate + L-Cysteinyl-tRNA(Cys) (R03650, EC 6.1.1.16). Catalysed by cysteinyl-tRNA synthetase: cysS (AAZ33_14240).
- L-Glutamine => Glutaminyl-tRNA. ATP + L-Glutamine + tRNA(Gln) <=> AMP + Diphosphate + Glutaminyl-tRNA (R03652, EC 6.1.1.18). Catalysed by glutaminyl-tRNA synthetase: glnS (AAZ33_13820).
- Glycine => Glycyl-tRNA(Gly). ATP + Glycine + tRNA(Gly) <=> AMP + Diphosphate + Glycyl-tRNA(Gly) (R03654, EC 6.1.1.14). Catalysed by glycyl-tRNA synthetase alpha chain: glyQ (AAZ33_00080); glycyl-tRNA synthetase beta chain: glyS (AAZ33_00075).
- L-Histidine => L-Histidyl-tRNA(His). ATP + L-Histidine + tRNA(His) <=> AMP + Diphosphate + L-Histidyl-tRNA(His) (R03655, EC 6.1.1.21). Catalysed by histidyl-tRNA synthetase: hisS (AAZ33_14900).
- L-Isoleucine => L-Isoleucyl-tRNA(Ile). ATP + L-Isoleucine + tRNA(Ile) <=> AMP + Diphosphate + L-Isoleucyl-tRNA(Ile) (R03656, EC 6.1.1.5). Catalysed by isoleucyl-tRNA synthetase: ileS (AAZ33_02760).
- L-Leucine => L-Leucyl-tRNA. ATP + L-Leucine + tRNA(Leu) <=> AMP + Diphosphate + L-Leucyl-tRNA (R03657, EC 6.1.1.4). Catalysed by leucyl-tRNA synthetase: leuS (AAZ33_13970).
- L-Lysine => L-Lysyl-tRNA. ATP + L-Lysine + tRNA(Lys) <=> AMP + Diphosphate + L-Lysyl-tRNA (R03658, EC 6.1.1.6). Catalysed by lysyl-tRNA synthetase, class II: lysS (AAZ33_15545).
- L-Methionine => L-Methionyl-tRNA. ATP + L-Methionine + tRNA(Met) <=> AMP + Diphosphate + L-Methionyl-tRNA (R03659, EC 6.1.1.10). Catalysed by methionyl-tRNA synthetase: metG (AAZ33_06140).
- L-Methionyl-tRNA + 10-Formyltetrahydrofolate <=> Tetrahydrofolate + N-Formylmethionyl-tRNA (R03940, EC 2.1.2.9). Catalysed by methionyl-tRNA formyltransferase: fmt (AAZ33_16725).
- L-Phenylalanine => L-Phenylalanyl-tRNA(Phe). ATP + L-Phenylalanine + tRNA(Phe) <=> AMP + Diphosphate + L-Phenylalanyl-tRNA(Phe) (R03660, EC 6.1.1.20). Catalysed by phenylalanyl-tRNA synthetase alpha chain: pheS (AAZ33_09265); phenylalanyl-tRNA synthetase beta chain: pheT (AAZ33_09260).
- L-Proline => L-Prolyl-tRNA(Pro). ATP + L-Proline + tRNA(Pro) <=> AMP + Diphosphate + L-Prolyl-tRNA(Pro) (R03661, EC 6.1.1.15). Catalysed by prolyl-tRNA synthetase: proS (AAZ33_02580).
- L-Serine => L-Seryl-tRNA(Ser). ATP + L-Serine + tRNA(Ser) <=> AMP + Diphosphate + L-Seryl-tRNA(Ser) (R03662, EC 6.1.1.11). Catalysed by seryl-tRNA synthetase: serS (AAZ33_11535).
- L-Threonine => L-Threonyl-tRNA(Thr). ATP + L-Threonine + tRNA(Thr) <=> AMP + Diphosphate + L-Threonyl-tRNA(Thr) (R03663, EC 6.1.1.3). Catalysed by threonyl-tRNA synthetase: thrS (AAZ33_09285).
- L-Tryptophan => L-Tryptophanyl-tRNA(Trp). ATP + L-Tryptophan + tRNA(Trp) <=> AMP + Diphosphate + L-Tryptophanyl-tRNA(Trp) (R03664, EC 6.1.1.2). Catalysed by tryptophanyl-tRNA synthetase: trpS (AAZ33_12280), trpS (AAZ33_17005).
- L-Valine => L-Valyl-tRNA(Val). ATP + L-Valine + tRNA(Val) <=> AMP + Diphosphate + L-Valyl-tRNA(Val) (R03665, EC 6.1.1.9). Catalysed by valyl-tRNA synthetase: AAZ33_16090.
- L-Aspartate => L-Aspartyl-tRNA(Asp). tRNA(Asp) + L-Aspartate + ATP <=> L-Aspartyl-tRNA(Asp) + Diphosphate + AMP (R05577, EC 6.1.1.12). Catalysed by aspartyl-tRNA synthetase: aspS (AAZ33_07465).
- L-Glutamate => L-Glutamyl-tRNA(Glu). tRNA(Glu) + L-Glutamate + ATP <=> L-Glutamyl-tRNA(Glu) + Diphosphate + AMP (R05578, EC 6.1.1.17). Catalysed by glutamyl-tRNA synthetase: gltX (AAZ33_05940).
- L-Serine => L-Seryl-tRNA(Sec). ATP + L-Serine + tRNA(Sec) <=> AMP + Diphosphate + L-Seryl-tRNA(Sec) (R08218, EC 6.1.1.11). Catalysed by seryl-tRNA synthetase: serS.
- L-Seryl-tRNA(Sec) => L-Selenocysteinyl-tRNA(Sec). L-Seryl-tRNA(Sec) + Selenophosphoric acid <=> L-Selenocysteinyl-tRNA(Sec) + Orthophosphate (R08219, EC 2.9.1.1). Catalysed by L-seryl-tRNA(Ser) seleniumtransferase: selA (AAZ33_16185).

Other genes on the map
- AAZ33_15210: tRNA-Arg [K14219]
- AAZ33_06250: tRNA-Asn [K14220]
- AAZ33_06255: tRNA-Asn [K14220]
- AAZ33_13890: tRNA-Gln [K14223]
- AAZ33_02620: tRNA-Glu [K14224]
- AAZ33_01555: tRNA-Gly [K14225]
- AAZ33_00440: tRNA-His [K14226]
- AAZ33_00730: tRNA-Thr [K14234]
- AAZ33_07780: tRNA-Tyr [K14236]
